Pathway: Valine, leucine and isoleucine biosynthesis - Alistipes dispar
KEGG pathway ada00290
Organism: Alistipes dispar (Prokaryotes > Bacteria > Bacteroidota > Alistipes)
Genes are placed on KEGG's reference pathway by orthology. The organism may not use every step.
Class: Metabolism > Amino acid metabolism

## Reactions
- 3-Methyl-2-oxobutanoic acid => L-Valine. L-Valine + 2-Oxoglutarate <=> 3-Methyl-2-oxobutanoic acid + L-Glutamate (R01214, EC 2.6.1.42). Catalysed by branched-chain amino acid aminotransferase: A5CPEGH6_11870.
- (S)-3-Methyl-2-oxopentanoic acid => L-Isoleucine. L-Isoleucine + 2-Oxoglutarate <=> (S)-3-Methyl-2-oxopentanoic acid + L-Glutamate (R02199, EC 2.6.1.42). Catalysed by branched-chain amino acid aminotransferase: A5CPEGH6_11870.
- L-Leucine <=> 4-Methyl-2-oxopentanoate. L-Leucine + 2-Oxoglutarate <=> 4-Methyl-2-oxopentanoate + L-Glutamate (R01090, EC 2.6.1.42). Catalysed by branched-chain amino acid aminotransferase: A5CPEGH6_11870.
